Oxidative phosphorylation - Pseudoalteromonas marina
KEGG pathway pmaa00190
Organism: Pseudoalteromonas marina (Prokaryotes > Bacteria > other Gammaproteobacteria > Pseudoalteromonas)
Genes are placed on KEGG's reference pathway by orthology. The organism may not use every step.
Class: Metabolism > Energy metabolism

Reactions
  Succinate + Quinone => Fumarate + Hydroquinone. Quinone + Succinate <=> Hydroquinone + Fumarate (R02164, EC 1.3.5.1). Catalysed by succinate dehydrogenase flavoprotein subunit: CPA52_08710; succinate dehydrogenase iron-sulfur subunit: sdhB (CPA52_08705); succinate dehydrogenase cytochrome b subunit: sdhC (CPA52_08720); succinate dehydrogenase membrane anchor subunit: sdhD (CPA52_08715).
  Ubiquinone + NADH + H+ => Ubiquinol + NAD+. Ubiquinone + NADH + H+ + 4 H+ <=> Ubiquinol + NAD+ + 4 H+ (R11945, EC 7.1.1.2). Catalysed by NADH-quinone oxidoreductase subunit A: CPA52_01945.

Other genes on the map
  petA (CPA52_13430): ubiquinol-cytochrome c reductase iron-sulfur subunit [K00411; EC 7.1.1.8]
  CPA52_13425: cytochrome b [K00412]
  CPA52_13420: cytochrome c1 [K00413]
  CPA52_15290: protoheme IX farnesyltransferase [K02257; EC 2.5.1.141]
  CPA52_15315: cytochrome c oxidase subunit 3 [K02276; EC 7.1.1.9]
  ctaD (CPA52_15325): cytochrome c oxidase subunit I [K02274; EC 7.1.1.9]
  coxB (CPA52_15330): cytochrome c oxidase subunit II [K02275; EC 7.1.1.9]
  CPA52_15320: cytochrome c oxidase assembly protein [K02258]
  CPA52_15295: cytochrome B [K02259; EC 1.17.99.9]
  ccoN (CPA52_06170): cytochrome-c oxidase, cbb3-type subunit I [K00404; EC 7.1.1.9]
  ccoO (CPA52_06165): cytochrome-c oxidase, cbb3-type subunit II [K00405]
  CPA52_06160: CcoQ/FixQ family Cbb3-type cytochrome c oxidase assembly chaperone [K00407]
  CPA52_06155: cytochrome C oxidase Cbb3 [K00406]
  CPA52_05180: cytochrome d terminal oxidase subunit 1 [K00425; EC 7.1.1.7]
  cydB (CPA52_05175): cytochrome d ubiquinol oxidase subunit II [K00426; EC 7.1.1.7]
  CPA52_05170: cytochrome bd-I oxidase subunit CydX [K00424; EC 7.1.1.7]
  CPA52_01575: cytochrome C [K08738]
  atpA (CPA52_00090): F0F1 ATP synthase subunit alpha [K02111; EC 7.1.2.2, 7.2.2.1]
  atpD (CPA52_00100): F0F1 ATP synthase subunit beta [K02112; EC 7.1.2.2, 7.2.2.1]
  CPA52_00095: F0F1 ATP synthase subunit gamma [K02115]
  CPA52_00085: F0F1 ATP synthase subunit delta [K02113]
  atpC (CPA52_00105): F0F1 ATP synthase subunit epsilon [K02114]
  CPA52_00070: F0F1 ATP synthase subunit A [K02108]
  CPA52_08065: hypothetical protein [K02109]
  CPA52_00080: F0F1 ATP synthase subunit B [K02109]
  CPA52_00075: ATP synthase subunit C [K02110]
  CPA52_02205: manganese-dependent inorganic pyrophosphatase [K15986; EC 3.6.1.1]
  ppk1 (CPA52_01685): polyphosphate kinase 1 [K00937; EC 2.7.4.1]

Modules complete in this genome
  Cytochrome c oxidase, cbb3-type (M00156)
  Cytochrome bd ubiquinol oxidase (M00153)
  Succinate dehydrogenase, prokaryotes (M00149)
  Cytochrome bc1 complex respiratory unit (M00151)
  Cytochrome c oxidase, prokaryotes (M00155)
  F-type ATPase, prokaryotes and chloroplasts (M00157)
